MapMan bin: Cellular respiration > oxidative phosphorylation > cytochrome c > CCM cytochrome c maturation system (system I) > CcmABC complex > component CcmC
Species: Daucus carota
Database: MapMan bin assignment (PLAZA 5.0)
Identifier: 2.4.4.2.1.3
Parent bin: Cellular respiration > oxidative phosphorylation > cytochrome c > CCM cytochrome c maturation system (system I) > CcmABC complex

Genes assigned to this bin (1):
- DCAR_032453
